Acetyl-CoA biosynthesis in Microsporum canis CBS 113480

Class: Metabolic intermediate biosynthesis. Proteins placed by automatic annotation (unreviewed entries).

Sub-pathway: acetyl-CoA from acetate
Step 1 of 2: acetate kinase (EC 2.7.2.1). Genes: MCYG_00972 (C5FE50)
  acetate + ATP = acetyl phosphate + ADP [RHEA:11352]
